One subsystem of EMBL GEMs Amycolatopsis xylanica CPCC 202699, a genome-scale metabolic model of Amycolatopsis xylanica CPCC 202699: 3 reactions and 2 genes.
The model file names no subsystems; reactions are grouped by the subsystem or pathway that their identifiers have in BiGG, VMH, KEGG or MetaCyc, so a group may be only a fragment of its pathway.

reaction | equation | compartment | EC | gene rule | PMID
B-ketoacyl synthetase (octadecanoate) | Acetyl-CoA + 23 H+ + 8 Malonyl-CoA + 16 NADPH => 8 CO2 + 9 CoA + 7 H2O + 16 NADP+ + Octadecanoate (n-C18:0) | cytosol | 2.3.1.41 | WP_091298654.1 and WP_091299516.1 | -
B-ketoacyl synthetase (n-C18:1) | Acetyl-CoA + 22 H+ + 8 Malonyl-CoA + 15 NADPH => 8 CO2 + 9 CoA + 7 H2O + 15 NADP+ + Octadecenoate (n-C18:1) | cytosol | - | WP_091298654.1 and WP_091299516.1 | -
B-ketoacyl synthetase (n-C16:1) | Acetyl-CoA + 19 H+ + 7 Malonyl-CoA + 13 NADPH => 7 CO2 + 8 CoA + 6 H2O + Hexadecenoate (n-C16:1) + 13 NADP+ | cytosol | - | WP_091298654.1 and WP_091299516.1 | -

Subsystem: Fatty acid synthesis